# External stimuli response > pathogen > effector-triggered immunity (ETI) network > TNL-mediated effector-triggered immunity

Organism: Physcomitrium patens
Source: MapMan bin assignment (MapMan store resource 542)

External stimuli response > pathogen > effector-triggered immunity (ETI) network > TNL-mediated effector-triggered immunity > posttranscriptional regulatory protein (FPA) (2):
pp3c11_21890v3.1, pp3c7_3950v3.1

Identifier: 26.9.2.1
Parent bin: External stimuli response > pathogen > effector-triggered immunity (ETI) network
Child terms with annotated genes: External stimuli response > pathogen > effector-triggered immunity (ETI) network > TNL-mediated effector-triggered immunity > posttranscriptional regulatory protein (FPA) (2)
